Organism: Spirosoma oryzae. Proteins placed by automatic annotation (unreviewed entries).

Sub-pathway: thiamine phosphate from 4-amino-2-methyl-5-diphosphomethylpyrimidine and 4-methyl-5-(2-phosphoethyl)-thiazole
Step 1 of 1: thiamine phosphate synthase (EC 2.5.1.3). Genes: thiE (CLV58_101336, A0A2T0TNI3)
  4-methyl-5-(2-phosphooxyethyl)-thiazole + 4-amino-2-methyl-5-(diphosphooxymethyl)pyrimidine + H(+) = thiamine phosphate + diphosphate [RHEA:22328]
  2-[(2R,5Z)-2-carboxy-4-methylthiazol-5(2H)-ylidene]ethyl phosphate + 4-amino-2-methyl-5-(diphosphooxymethyl)pyrimidine + 2 H(+) = thiamine phosphate + CO2 + diphosphate [RHEA:47844]
  2-(2-carboxy-4-methylthiazol-5-yl)ethyl phosphate + 4-amino-2-methyl-5-(diphosphooxymethyl)pyrimidine + 2 H(+) = thiamine phosphate + CO2 + diphosphate [RHEA:47848]

Sub-pathway: thiamine diphosphate from thiamine phosphate
Step 1 of 1: thiamine-phosphate kinase (EC 2.7.4.16). Genes: thiL (CLV58_106165, A0A2T0T5N4)
  thiamine phosphate + ATP = thiamine diphosphate + ADP [RHEA:15913]

Not placed at a step:
Member: phosphomethylpyrimidine synthase (EC 4.1.99.17). Genes: thiC (CLV58_101338, A0A2T0TNH5)
  5-amino-1-(5-phospho-beta-D-ribosyl)imidazole + S-adenosyl-L-methionine = 4-amino-2-methyl-5-(phosphooxymethyl)pyrimidine + CO + 5'-deoxyadenosine + formate + L-methionine + 3 H(+) [RHEA:24840]
Member: thiazole synthase (EC 2.8.1.10). Genes: thiG (CLV58_101335, A0A2T0TNR8)
  [ThiS sulfur-carrier protein]-C-terminal-Gly-aminoethanethioate + 2-iminoacetate + 1-deoxy-D-xylulose 5-phosphate = [ThiS sulfur-carrier protein]-C-terminal Gly-Gly + 2-[(2R,5Z)-2-carboxy-4-methylthiazol-5(2H)-ylidene]ethyl phosphate + 2 H2O + H(+) [RHEA:26297]

Pathway: thiamine diphosphate biosynthesis (cofactor biosynthesis) in Spirosoma oryzae.
